# Ciclev10015986m.g targets

Organism: Citrus clementina
Source: PlantRegMap
Method: promoter scan with the factor's binding motif, no further support

Genes with the motif in their promoter (185):
Ciclev10028988m.g, Ciclev10013245m.g, Ciclev10005315m.g, Ciclev10029278m.g, Ciclev10022041m.g, Ciclev10013029m.g, Ciclev10018398m.g, Ciclev10001031m.g, Ciclev10025236m.g, Ciclev10025844m.g, Ciclev10010920m.g, Ciclev10011537m.g, Ciclev10025583m.g, Ciclev10013833m.g, Ciclev10021192m.g, Ciclev10014296m.g, Ciclev10031267m.g, Ciclev10001364m.g, Ciclev10000457m.g, Ciclev10017733m.g, Ciclev10025742m.g, Ciclev10032958m.g, Ciclev10015484m.g, Ciclev10013116m.g, Ciclev10028265m.g,
Ciclev10028675m.g, Ciclev10032245m.g, Ciclev10032805m.g, Ciclev10009612m.g, Ciclev10012468m.g, Ciclev10019811m.g, Ciclev10015734m.g, Ciclev10012588m.g, Ciclev10013052m.g, Ciclev10005598m.g, Ciclev10008131m.g, Ciclev10009892m.g, Ciclev10003647m.g, Ciclev10002156m.g, Ciclev10013218m.g, Ciclev10029632m.g, Ciclev10028721m.g, Ciclev10001389m.g, Ciclev10024990m.g, Ciclev10001604m.g, Ciclev10024257m.g, Ciclev10012093m.g, Ciclev10002550m.g, Ciclev10033495m.g, Ciclev10016926m.g,
Ciclev10023291m.g, Ciclev10029663m.g, Ciclev10012862m.g, Ciclev10030797m.g, Ciclev10002955m.g, Ciclev10018365m.g, Ciclev10007147m.g, Ciclev10001390m.g, Ciclev10033033m.g, Ciclev10013661m.g, Ciclev10013607m.g, Ciclev10031133m.g, Ciclev10031221m.g, Ciclev10014611m.g, Ciclev10026966m.g, Ciclev10013503m.g, Ciclev10015364m.g, Ciclev10001646m.g, Ciclev10004035m.g, Ciclev10031955m.g, Ciclev10007376m.g, Ciclev10018879m.g, Ciclev10029827m.g, Ciclev10011685m.g, Ciclev10003318m.g,
Ciclev10024919m.g, Ciclev10008613m.g, Ciclev10006225m.g, Ciclev10016440m.g, Ciclev10033622m.g, Ciclev10008143m.g, Ciclev10023281m.g, Ciclev10002194m.g, Ciclev10023639m.g, Ciclev10010753m.g, Ciclev10011626m.g, Ciclev10016629m.g, Ciclev10023441m.g, Ciclev10018544m.g, Ciclev10011708m.g, Ciclev10030679m.g, Ciclev10009598m.g, Ciclev10033218m.g, Ciclev10023360m.g, Ciclev10026702m.g, Ciclev10004861m.g, Ciclev10018540m.g, Ciclev10006896m.g, Ciclev10031508m.g, Ciclev10026026m.g,
Ciclev10003184m.g, Ciclev10014010m.g, Ciclev10014750m.g, Ciclev10025237m.g, Ciclev10005152m.g, Ciclev10024949m.g, Ciclev10021289m.g, Ciclev10005565m.g, Ciclev10002946m.g, Ciclev10024605m.g, Ciclev10007919m.g, Ciclev10033567m.g, Ciclev10029986m.g, Ciclev10010853m.g, Ciclev10003268m.g, Ciclev10024223m.g, Ciclev10012602m.g, Ciclev10017226m.g, Ciclev10010407m.g, Ciclev10021105m.g, Ciclev10005583m.g, Ciclev10028746m.g, Ciclev10000965m.g, Ciclev10023426m.g, Ciclev10006976m.g,
Ciclev10001174m.g, Ciclev10016322m.g, Ciclev10032026m.g, Ciclev10013757m.g, Ciclev10016468m.g, Ciclev10017513m.g, Ciclev10018507m.g, Ciclev10030651m.g, Ciclev10023854m.g, Ciclev10009553m.g, Ciclev10020120m.g, Ciclev10028948m.g, Ciclev10018148m.g, Ciclev10004775m.g, Ciclev10013695m.g, Ciclev10027423m.g, Ciclev10016242m.g, Ciclev10016060m.g, Ciclev10023943m.g, Ciclev10003845m.g, Ciclev10017208m.g, Ciclev10019767m.g, Ciclev10008796m.g, Ciclev10025453m.g, Ciclev10009894m.g,
Ciclev10025935m.g, Ciclev10033544m.g, Ciclev10014410m.g, Ciclev10022272m.g, Ciclev10004905m.g, Ciclev10008201m.g, Ciclev10001721m.g, Ciclev10013486m.g, Ciclev10004726m.g, Ciclev10002196m.g, Ciclev10011319m.g, Ciclev10029431m.g, Ciclev10009700m.g, Ciclev10033191m.g, Ciclev10024415m.g, Ciclev10024030m.g, Ciclev10011834m.g, Ciclev10023776m.g, Ciclev10022509m.g, Ciclev10011412m.g, Ciclev10010671m.g, Ciclev10020877m.g, Ciclev10001395m.g, Ciclev10010624m.g, Ciclev10009702m.g,
Ciclev10029920m.g, Ciclev10027866m.g, Ciclev10029626m.g, Ciclev10015923m.g, Ciclev10012717m.g, Ciclev10018280m.g, Ciclev10011245m.g, Ciclev10019208m.g, Ciclev10013298m.g, Ciclev10029525m.g
